Pathway: Protein processing in endoplasmic reticulum - Dendronephthya gigantea (soft corals)
KEGG pathway dgt04141
Organism: Dendronephthya gigantea (soft corals) (Eukaryotes > Animals > other Eumetazoa > Cnidarians)
Genes are placed on KEGG's reference pathway by orthology. The organism may not use every step.
Class: Genetic Information Processing > Folding, sorting and degradation

The endoplasmic reticulum (ER) is a subcellular organelle where proteins are folded with the help of lumenal chaperones. Newly synthesized peptides enter the ER via the sec61 pore and are glycosylated. Correctly folded proteins are packaged into transport vesicles that shuttle them to the Golgi complex. Misfolded proteins are retained within the ER lumen in complex with molecular chaperones. Proteins that are terminally misfolded bind to BiP and are directed toward degradation through the proteasome in a process called ER-associated degradation (ERAD). Accumulation of misfolded proteins in the ER causes ER stress and activates a signaling pathway called the unfolded protein response (UPR). In certain severe situations, however, the protective mechanisms activated by the UPR are not sufficient to restore normal ER function and cells die by apoptosis.

Interactions and regulation (reference wiring, genes placed by orthology):
Key: -> activation, -| inhibition, => induced expression, =| repressed expression, --- binding, -+- dissociation, ..> indirect effect, -/- lost interaction, ... state change.
114521674 [SEC13]/114521095 [SEC31] --- 114539346 [SEC23] group (114539346 [SEC23], 114540196 [SEC23], 114524791 [SEC24], 114526473 [SEC24]); 114523358 [SAR1]/114525160 [SAR1]
114528851 [PREB] -> 114523358 [SAR1]/114525160 [SAR1]
114521775 [BCAP31] --- the complex of 114516440 [SSR1] group (114516440 [SSR1], 114522679 [SSR2], 114540564 [SSR2], 114518413 [SSR3], 114521898 [SSR4]) + 114527080 [SEC61A]/114525706 [SEC61B]
114520942 [SVIP] -| 114516294 [UBXN1_4] group (114516294 [UBXN1_4], 114520047 [UBXN1_4], 114542517 [UBXN1_4], 114522860 [UBXN6], 114541117 [UBXN6], 114517906 [NSFL1C]); 114541716 [NPLOC4]
114520942 [SVIP] --- 114535906 [VCP]
114516294 [UBXN1_4] group --- 114535906 [VCP]
114541716 [NPLOC4] --- 114535906 [VCP]; 114524008 [UFD1]
114528791 [EIF2S1] -> 114529187 [ATF4]
114516947 [ERN1] group (114516947 [ERN1], 114522665 [ERN1], 114529045 [ERN1], 114529095 [ERN1], 114535976 [ERN1], 114530987 [ERN1]) -> 114530087 [TRAF2]/114534740 [TRAF2]; 114520595 [XBP1]
114518977 [MAP2K7] -> 114527520 [JNK]
114531784 [BCL2] -| 114529280 [BAX] group (114529280 [BAX], 114529417 [BAX], 114531458 [BAX], 114521106 [BAK])

Genes:
114527080: protein transport protein Sec61 subunit alpha [K10956]
114525706: protein transport protein Sec61 subunit beta-like [K09481]
114518015: translocation protein SEC62-like [K12275]
114538189: translocation protein SEC63 homolog [K09540]
114526147: dolichyl-diphosphooligosaccharide--protein glycosyltransferase subunit 1-like [K12666]
114526897: dolichyl-diphosphooligosaccharide--protein glycosyltransferase subunit 2-like [K12667]
114518274: dolichyl-diphosphooligosaccharide--protein glycosyltransferase 48 kDa subunit-like [K12670]
114518581: dolichyl-diphosphooligosaccharide--protein glycosyltransferase subunit STT3B-like [K07151; EC 2.4.99.18]
114527593: dolichyl-diphosphooligosaccharide--protein glycosyltransferase subunit STT3A-like [K07151; EC 2.4.99.18]
114521439: tumor suppressor candidate 3-like [K19478]
114530938: oligosaccharyltransferase complex subunit ostc-B-like [K26501]
114520873: transmembrane protein 258 [K26502]
114522627: keratinocyte-associated protein 2-like [K28202]
114538040: LOW QUALITY PROTEIN: mannosyl-oligosaccharide glucosidase-like [K01228; EC 3.2.1.106]
114515737: nucleotide exchange factor SIL1-like [K14001]
114524911: hypoxia up-regulated protein 1-like [K09486]
114519155: endoplasmic reticulum chaperone BiP-like [K09490; EC 5.6.1.10]
114531653: dnaJ homolog subfamily B member 11-like [K09517]
114517433: dnaJ homolog subfamily C member 1-like [K09521]
114526089: dnaJ homolog subfamily C member 3-like [K09523]
114517680: dnaJ homolog subfamily C member 10-like [K09530; EC 1.8.4.-]
114530508: LOW QUALITY PROTEIN: endoplasmin-like [K09487]
114532487: neutral alpha-glucosidase AB-like isoform X1 [K05546; EC 3.2.1.207]
114527892: glucosidase 2 subunit beta-like [K08288]
114523418: calnexin-like [K08054]
114529323: protein disulfide-isomerase A3-like [K08056; EC 5.3.4.1]
114527247: calreticulin-like [K08057]
114535692: mannosyl-oligosaccharide 1,2-alpha-mannosidase IA-like [K01230; EC 3.2.1.113]
114519075: endoplasmic reticulum mannosyl-oligosaccharide 1,2-alpha-mannosidase-like [K23741; EC 3.2.1.209]
114538053: VIP36-like protein [K10082]
114522870: protein ERGIC-53-like [K10080]
114528851: prolactin regulatory element-binding protein-like [K14003]
114523358: GTP-binding protein SAR2-like [K07953; EC 3.6.5.-]
114525160: GTP-binding protein SAR1b-like isoform X1 [K07953; EC 3.6.5.-]
114521674: protein SEC13 homolog isoform X1 [K14004]
114521095: protein transport protein Sec31A-like [K14005]
114539346: LOW QUALITY PROTEIN: protein transport protein Sec23A-like [K14006]
114540196: LOW QUALITY PROTEIN: protein transport protein Sec23A-like [K14006]
114524791: protein transport protein Sec24A-like [K14007]
114526473: protein transport protein Sec24C-like isoform X1 [K14007]
114528125: UDP-glucose:glycoprotein glucosyltransferase 1-like isoform X1 [K11718; EC 2.4.1.-]
114537566: ER degradation-enhancing alpha-mannosidase-like protein 1 [K10084]
114516941: ER degradation-enhancing alpha-mannosidase-like protein 2 [K10085]
114530194: ER degradation-enhancing alpha-mannosidase-like protein 3 [K10086]
114519469: protein disulfide-isomerase 2-like [K09580; EC 5.3.4.1]
114519527: protein disulfide-isomerase 2-like [K09580; EC 5.3.4.1]
114535016: protein disulfide-isomerase A4-like [K09582; EC 5.3.4.1]
114524571: protein disulfide-isomerase 1-like [K09584; EC 5.3.4.1]
114528557: protein disulfide-isomerase A6-like [K09584; EC 5.3.4.1]
114523711: endoplasmic reticulum resident protein 29-like [K09586]
114528558: thioredoxin domain-containing protein 5-like [K13984; EC 5.3.4.1]
114525190: protein OS-9-like isoform X1 [K10088]
114517521: endoplasmic reticulum lectin 1-like [K14008]
114516440: translocon-associated protein subunit alpha-like [K13249]
114522679: translocon-associated protein subunit beta-like [K13250]
114540564: translocon-associated protein subunit beta-like [K13250]
114518413: translocon-associated protein subunit gamma-like [K13251]
114521898: translocon-associated protein subunit delta-like [K04571]
114521775: B-cell receptor-associated protein 31-like [K14009]
114528593: translocating chain-associated membrane protein 1-like 1 [K14010]
114516687: derlin-1-like isoform X1 [K11519]
114520523: derlin-2-like [K13989]
114516294: UBX domain-containing protein 4-like [K24348]
114520047: UBX domain-containing protein 1-like [K24348]
114542517: UBX domain-containing protein 1-like [K24348]
114522860: UBX domain-containing protein 6-like isoform X1 [K14011]
114541117: UBX domain-containing protein 6-like isoform X1 [K14011]
114517906: NSFL1 cofactor p47-like [K14012]
114520942: small VCP/p97-interacting protein-like [K14014]
114535906: transitional endoplasmic reticulum ATPase [K13525]
114541716: nuclear protein localization protein 4 homolog [K14015]
114524008: ubiquitin recognition factor in ER-associated degradation protein 1-like [K14016]
114517503: heat shock cognate 71 kDa protein-like [K03283]
114519104: dnaJ homolog subfamily A member 1-like [K09502]
114532659: dnaJ homolog subfamily A member 2-like [K09503]
114531167: dnaJ homolog subfamily B member 1-like [K09507]
114528489: dnaJ homolog subfamily B member 14-like [K09518]
114517909: dnaJ homolog subfamily C member 5-like isoform X1 [K09525]
114520274: heat shock protein HSP 90-beta-like [K04079]
114533975: hsp70-binding protein 1-like [K09562]
114528273: ubiquitin thioesterase OTU1-like [K13719; EC 3.1.2.-]
114530239: LOW QUALITY PROTEIN: phospholipase A-2-activating protein-like [K14018]
114527193: UV excision repair protein RAD23 homolog B-like [K10839]
114522499: ubiquilin-1-like [K04523]
114517703: peptide-N(4)-(N-acetyl-beta- glucosaminyl)asparagine amidase-like isoform X1 [K01456; EC 3.5.1.52]
114532579: ataxin-3-like isoform X1 [K11863; EC 3.4.22.-]
114518277: ubiquitin conjugation factor E4 B-like [K10597; EC 2.3.2.27]
114528791: eukaryotic translation initiation factor 2 subunit 1-like [K03237]
114529187: cyclic AMP-dependent transcription factor ATF-4-like [K04374]
114531784: apoptosis regulator Bcl-2-like [K02161]
114530386: cyclic AMP-dependent transcription factor ATF-6 alpha-like isoform X1 [K09054]
114516410: LOW QUALITY PROTEIN: membrane-bound transcription factor site-1 protease-like [K08653; EC 3.4.21.112]
114516428: membrane-bound transcription factor site-2 protease-like [K07765; EC 3.4.24.85]
114520595: X-box-binding protein 1-like [K09027]
114516947: uncharacterized protein LOC114516947 [K08852; EC 2.7.11.1, 3.1.26.-]
114522665: uncharacterized protein LOC114522665 [K08852; EC 2.7.11.1, 3.1.26.-]
114529045: serine/threonine-protein kinase/endoribonuclease IRE1-like [K08852; EC 2.7.11.1, 3.1.26.-]
114529095: serine/threonine-protein kinase/endoribonuclease IRE1b-like [K08852; EC 2.7.11.1, 3.1.26.-]
114535976: serine/threonine-protein kinase/endoribonuclease IRE1-like [K08852; EC 2.7.11.1, 3.1.26.-]
114530087: TNF receptor-associated factor 2-like isoform X1 [K03173; EC 2.3.2.27]
114534740: TNF receptor-associated factor 2-like isoform X1 [K03173; EC 2.3.2.27]
114518977: dual specificity mitogen-activated protein kinase kinase 7-like [K04431; EC 2.7.12.2]
114527520: stress-activated protein kinase JNK-like isoform X1 [K04440; EC 2.7.11.24]
114529280: apoptosis regulator BAX-like [K02159]
114529417: apoptosis regulator BAX-like [K02159]
114531458: apoptosis regulator BAX-like [K02159]
114521106: bcl-2 homologous antagonist/killer-like [K14021]
114517239: E3 ubiquitin-protein ligase MARCH6-like [K10661; EC 2.3.2.27]
114532628: ubiquitin-conjugating enzyme E2 J1-like [K10578; EC 2.3.2.23]
114518295: ubiquitin-conjugating enzyme E2 J2-like [K04554; EC 2.3.2.23]
114520409: ubiquitin-conjugating enzyme E2 G1-like [K10575; EC 2.3.2.23]
114525676: ubiquitin-conjugating enzyme E2 G2 [K04555; EC 2.3.2.23]
114522320: E3 ubiquitin-protein ligase synoviolin-like [K10601; EC 2.3.2.27]
114524061: E3 ubiquitin-protein ligase RNF185-like [K10666; EC 2.3.2.27]
114523452: uncharacterized protein LOC114523452 isoform X1 [K14025]
114532437: protein sel-1 homolog 1-like isoform X1 [K14026]
114532743: E3 ubiquitin-protein ligase AMFR-like [K10636; EC 2.3.2.36]
114536051: E3 ubiquitin-protein ligase CHIP-like isoform X1 [K09561; EC 2.3.2.27]
114530940: ubiquitin-conjugating enzyme E2-17 kDa [K06689; EC 2.3.2.23]
114541205: E3 ubiquitin-protein ligase parkin-like isoform X1 [K04556; EC 2.3.2.31]
114541208: uncharacterized protein LOC114541208 [K04556; EC 2.3.2.31]
114541209: E3 ubiquitin-protein ligase parkin-like [K04556; EC 2.3.2.31]
114530307: RING-box protein 1 [K03868; EC 2.3.2.32]
114517451: cullin-1-like [K03347]
114527624: S-phase kinase-associated protein 1 [K03094]
114521817: F-box only protein 44-like [K10100]
114530987: uncharacterized protein LOC114530987 [K08852; EC 2.7.11.1, 3.1.26.-]

Compounds on the reference map, across all species:
Calcium cation; (Glc)3 (GlcNAc)2 (Man)9 (Asn)1; (Glc)1 (GlcNAc)2 (Man)9 (Asn)1; (GlcNAc)2 (Man)9 (Asn)1; (GlcNAc)2 (Man)5 (Asn)1; (GlcNAc)2 (Man)8 (Asn)1

Related pathways:
N-Glycan biosynthesis; Proteasome; Protein export
